A KEGG organism pathway
Organism: Dasypus novemcinctus (nine-banded armadillo) (Eukaryotes > Animals > Mammals > other Eutheria)
Genes are placed on KEGG's reference pathway by orthology. The organism may not use every step.

[Reactions]
* Thiamin monophosphate => Thiamine. Thiamin monophosphate + H2O <=> Thiamine + Orthophosphate (R02135, EC 3.1.3.1, 3.1.3.2). Catalysed by alkaline phosphatase: ALPL (101414028), 101414594, 101434910; low molecular weight phosphotyrosine protein phosphatase: 101416368, ACP1 (101421254), 105744771.
* Thiamine => Thiamin diphosphate. ATP + Thiamine <=> AMP + Thiamin diphosphate (R00619, EC 2.7.6.2). Catalysed by thiamine pyrophosphokinase: TPK1 (101412493).
* Thiamin diphosphate => Thiamin monophosphate. Thiamin diphosphate + H2O <=> Thiamin monophosphate + Orthophosphate (R00615, EC 3.6.1.15). Catalysed by nucleoside-triphosphatase: NTPCR (101436643).
* Thiamin triphosphate => Thiamin diphosphate. Thiamin triphosphate + H2O <=> Thiamin diphosphate + Orthophosphate (R00618, EC 3.6.1.28). Catalysed by thiamine-triphosphatase: THTPA (101433271).
* Thiamin diphosphate => Thiamin triphosphate. Thiamin diphosphate + ADP <=> Thiamin triphosphate + AMP (R11319, EC 2.7.4.3). Catalysed by adenylate kinase: AK2 (101418405), AK5 (101427834), AK1 (101429288), AK7 (101439750), AK8 (101446351), AK4 (101447614), 111762335.
* [Enzyme]-cysteine + L-Cysteine => [Enzyme]-S-sulfanylcysteine. [Enzyme]-cysteine + L-Cysteine <=> [Enzyme]-S-sulfanylcysteine + L-Alanine (R07460, EC 2.8.1.7). Catalysed by cysteine desulfurase: NFS1 (101411665).

The pathway described above: Thiamine metabolism - Dasypus novemcinctus (nine-banded armadillo)
KEGG pathway dnm00730
Class: Metabolism > Metabolism of cofactors and vitamins
